Wybutosine-tRNA(Phe) biosynthesis in Ciconia maguari

Class: tRNA modification. Proteins placed by automatic annotation (unreviewed entries).

Member: tRNA 4-demethylwyosine synthase (AdoMet-dependent) (EC 4.1.3.44). Genes: Tyw1 (CICMAG_R09203, A0A7L0B203)
  N(1)-methylguanosine(37) in tRNA(Phe) + pyruvate + S-adenosyl-L-methionine = 4-demethylwyosine(37) in tRNA(Phe) + 5'-deoxyadenosine + L-methionine + CO2 + H2O [RHEA:36347]
Member: tRNA(Phe) 7-[(3-amino-3-carboxypropyl)-4-demethylwyosine(37)-N(4)]-methyltransferase (EC 2.1.1.282). Genes: Tyw3 (CICMAG_R13755, A0A7L0AAL9)
  4-demethyl-7-[(3S)-3-amino-3-carboxypropyl]wyosine(37) in tRNA(Phe) + S-adenosyl-L-methionine = 7-[(3S)-3-amino-3-carboxypropyl]wyosine(37) in tRNA(Phe) + S-adenosyl-L-homocysteine + H(+) [RHEA:36635]
Member: tRNA(Phe) [7-(3-amino-3-carboxypropyl)wyosine(37)-O]-methyltransferase (EC 2.1.1.290); tRNA(Phe) {7-[3-amino-3-(methoxycarbonyl)propyl]wyosine(37)-N}-methoxycarbonyltransferase (EC 2.3.1.231). Genes: Lcmt2 (CICMAG_R01180, A0A7L0AMR9)
  7-[(3S)-3-amino-3-carboxypropyl]wyosine(37) in tRNA(Phe) + S-adenosyl-L-methionine = 7-[(3S)-(3-amino-3-methoxycarbonyl)propyl]wyosine(37) in tRNA(Phe) + S-adenosyl-L-homocysteine [RHEA:36903]
  7-[(3S)-(3-amino-3-methoxycarbonyl)propyl]wyosine(37) in tRNA(Phe) + S-adenosyl-L-methionine + CO2 = wybutosine(37) in tRNA(Phe) + S-adenosyl-L-homocysteine + 2 H(+) [RHEA:37119]
